Other Amino Acid Metabolism in Runella zeae DSM 19591
Subsystem of EMBL GEMs Runella zeae DSM 19591, a genome-scale metabolic model of Runella zeae DSM 19591. It holds 3 reactions and 4 genes.
The model file names no subsystems; reactions are grouped by the subsystem or pathway that their identifiers have in BiGG, VMH, KEGG or MetaCyc, so a group may be only a fragment of its pathway.

1. Choline dehydrogenase (CHOLD), EC 1.1.1.1
   Choline + NAD+ -> Betaine aldehyde + H+ + NADH  (cytosol)
   Genes: WP_028666808.1

2. D amino acid oxidase (DALAOX), EC 1.4.3.3
   D-Alanine + H2O + O2 -> Hydrogen peroxide + Ammonium + Pyruvate  (cytosol)
   Genes: WP_028664939.1 or WP_028666109.1

3. G glutamyltransferase (GTMLT), EC 2.3.2.2
   L-Alanine + Reduced glutathione -> Cys-Gly + 5 L Glutamyl L alanine  (cytosol)
   Genes: WP_028664488.1

Genes: WP_028666808.1, WP_028664939.1, WP_028666109.1, WP_028664488.1